Methionine salvage pathway

Organism: Zoysia japonica
Source: Plant Reactome R-ZJA-1119624; GO: L-methionine salvage (GO:0071267)

Inferred computationally, by protein orthology, from the curated rice pathway; names of forms and residue numbers follow that pathway's proteins.

Part of: Amino acid metabolism

Steps in order:

1. Methionine adenosyltransferase
Inputs: L-Met + ATP + H2O
Outputs: AdoMet + Pi + PPi
Takes place in: cytosol
Catalysed by: Homologues of S-adenosylmethionine synthetase (LOC_OS05G04510.1), methionine adenosyltransferase activity (EC 2.5.1.6)
Where:
  L-Met = L-methionine zwitterion
  AdoMet = S-adenosyl-L-methionine zwitterion
  Homologues of S-adenosylmethionine synthetase (LOC_OS05G04510.1) = any of Zjn_sc00129.1.g00350.1.sm.mkhc, Zjn_sc00016.1.g04940.1.am.mkhc, Zjn_sc00005.1.g01690.1.am.mkhc
Follows, from another pathway: 5-methyltetrahydropteroyltriglutamate--homocysteine S-methyltransferase (in S-adenosyl-L-methionine cycle)
Followed by: step 2

2. 1-aminocyclopropane-1-carboxylate synthase
Inputs: AdoMet
Outputs: 5'-methylthioadenosine + 1-aminocyclopropane-1-carboxylate
Takes place in: cytosol
Catalysed by: aminocyclopropane carboxylate synthetase, 1-aminocyclopropane-1-carboxylate synthase activity (EC 4.4.1.14)
Where:
  5'-methylthioadenosine = 5'-S-methyl-5'-thioadenosine
  1-aminocyclopropane-1-carboxylate = 1-aminocyclopropanecarboxylic acid
  aminocyclopropane carboxylate synthetase = any of Zjn_sc00004.1.g07890.1.am.mk, Homologues of aminocyclopropane carboxylase synthase (LOC_OS05G10780.1), Homologues of aminocyclopropane carboxylase synthase (LOC_OS03G51740.1)
  Homologues of aminocyclopropane carboxylase synthase (LOC_OS05G10780.1) = any of Zjn_sc00024.1.g02950.1.am.mk, Zjn_sc00011.1.g07250.1.sm.mkhc, Zjn_sc00005.1.g03460.1.sm.mkhc
  Homologues of aminocyclopropane carboxylase synthase (LOC_OS03G51740.1) = any of Zjn_sc00013.1.g03030.1.am.mk, Zjn_sc00014.1.g02710.1.am.mk
Followed by: step 3
Leads on, in another pathway, to: 1-aminocyclopropane-1-carboxylate oxidase (in Ethylene biosynthesis from methionine)

3. Methylthioadenosine nucleosidase
Inputs: 5'-methylthioadenosine + H2O
Outputs: 5-methylthioribose + Ade
Takes place in: cytosol
Catalysed by: Zjn_sc00067.1.g01410.1.sm.mkhc, methylthioadenosine nucleosidase activity (EC 3.2.2.16)
Where:
  5-methylthioribose = S-methyl-5-thio-D-ribose
  Ade = adenine
Followed by: step 4

4. 5-methylthioribose kinase
Inputs: ATP + 5-methylthioribose
Outputs: ADP + 5-methylthioribose-1-phosphate
Takes place in: cytosol
Catalysed by: Zjn_sc00023.1.g06100.1.am.mkhc, S-methyl-5-thioribose kinase activity (EC 2.7.1.100)
Where:
  5-methylthioribose-1-phosphate = S-methyl-5-thio-alpha-D-ribose 1-phosphate
Followed by: step 5

5. 5-methylthioribose-1-phosphate isomerase
Inputs: 5-methylthioribose-1-phosphate
Outputs: 5-methylthioribulose-1-phosphate
Takes place in: cytosol
Catalysed by: Zjn_sc00109.1.g00120.1.sm.mkhc, S-methyl-5-thioribose-1-phosphate isomerase activity (EC 5.3.1.23)
Where:
  5-methylthioribulose-1-phosphate = S-methyl-5-thio-D-ribulose 1-phosphate

Genes (12): Zjn_sc00004.1.g07890.1.am.mk, Zjn_sc00005.1.g01690.1.am.mkhc, Zjn_sc00005.1.g03460.1.sm.mkhc, Zjn_sc00011.1.g07250.1.sm.mkhc, Zjn_sc00013.1.g03030.1.am.mk, Zjn_sc00014.1.g02710.1.am.mk, Zjn_sc00016.1.g04940.1.am.mkhc, Zjn_sc00023.1.g06100.1.am.mkhc, Zjn_sc00024.1.g02950.1.am.mk, Zjn_sc00067.1.g01410.1.sm.mkhc, Zjn_sc00109.1.g00120.1.sm.mkhc, Zjn_sc00129.1.g00350.1.sm.mkhc